NADH dehydrogenase in Candidatus Nitrosotenuis cloacae SAT1

Genome GCF_000955905.1 (Nitrososphaerota); 11 of 15 orthologous groups present.

- NuoB, NADH:ubiquinone oxidoreductase 20 kD subunit (chain B) or related Fe-S oxidoreductase (COG0377; EC 7.1.1.2): SU86_RS01820 (WP_048187006.1, 171 aa)
- NuoD, NADH:ubiquinone oxidoreductase 49 kD subunit (chain D) (COG0649; EC 7.1.1.2): SU86_RS01830 (WP_048187008.1, 378 aa)
- NuoK, NADH:ubiquinone oxidoreductase subunit 11 or 4L (chain K) (COG0713; EC 7.1.1.2): SU86_RS01850 (WP_048187014.1, 101 aa)
- NuoA, NADH:ubiquinone oxidoreductase subunit 3 (chain A) (COG0838; EC 7.1.1.2): SU86_RS01815 (WP_048187005.1, 110 aa)
- NuoJ, NADH:ubiquinone oxidoreductase subunit 6 (chain J) (COG0839; EC 7.1.1.2): SU86_RS01845 (WP_048187013.1, 170 aa)
- NuoC, NADH:ubiquinone oxidoreductase 27 kD subunit (chain C) (COG0852; EC 7.1.1.2): SU86_RS01825 (WP_048187007.1, 181 aa)
- NuoH, NADH:ubiquinone oxidoreductase subunit 1 (chain H) (COG1005; EC 7.1.1.2): SU86_RS01835 (WP_048187010.1, 433 aa)
- NuoN, NADH:ubiquinone oxidoreductase subunit 2 (chain N) (COG1007; EC 7.1.1.2): SU86_RS01865 (WP_048187016.1, 495 aa)
- NuoM, NADH:ubiquinone oxidoreductase subunit 4 (chain M) (COG1008; EC 7.1.1.2): SU86_RS01855 (WP_048187015.1, 522 aa)
- NuoL, Membrane H+-translocase/NADH:ubiquinone oxidoreductase subunit 5 (chain L)/Multisubunit Na+/H+ antiporter, MnhA subunit (COG1009; EC 7.1.1.2): SU86_RS01860 (WP_236687728.1, 693 aa)
- NuoI, Formate hydrogenlyase subunit 6/NADH:ubiquinone oxidoreductase 23 kD subunit (chain I) (COG1143; EC 7.1.1.2): SU86_RS01840 (WP_048187011.1, 166 aa), SU86_RS07540 (WP_042684645.1, 100 aa), SU86_RS08935 (WP_042684089.1, 99 aa)
Not found in this genome: NuoG (COG1034), NuoF (COG1894), NuoE (COG1905), NDUFA12 (COG3761)
